AMP biosynthesis via salvage pathway in Acanthisitta chloris

Class: Purine metabolism. Proteins placed by automatic annotation (unreviewed entries).

Sub-pathway: AMP from adenine
Step 1 of 1: adenine phosphoribosyltransferase (EC 2.4.2.7). Genes: N310_07400 (A0A091N6X9)
  AMP + diphosphate = 5-phospho-alpha-D-ribose 1-diphosphate + adenine [RHEA:16609]

Sub-pathway: AMP from adenosine
Step 1 of 1: adenosine kinase (EC 2.7.1.20). Genes: N310_07720 (A0A091MTH9)
  adenosine + ATP = AMP + ADP + H(+) [RHEA:20824]
